Organism: Lactuca sativa
Source: MapMan bin assignment (PLAZA 5.0)

Genes assigned to this bin (6):
Lsat_1_v5_gn_1_20480, Lsat_1_v5_gn_2_45600, Lsat_1_v5_gn_4_124200, Lsat_1_v5_gn_5_145360, Lsat_1_v5_gn_5_39421, Lsat_1_v5_gn_9_32780

MapMan bin: Coenzyme metabolism > tetrapyrrol biosynthesis > uroporphyrinogen III formation > uroporphyrinogen III synthase
Identifier: 7.12.2.3
Parent bin: Coenzyme metabolism > tetrapyrrol biosynthesis > uroporphyrinogen III formation
